MapMan bin: Cytoskeleton organisation > endoplasmic reticulum-cytoskeleton-plasma membrane interface > actin-binding protein (NET3)
Species: Populus trichocarpa
Database: MapMan bin assignment (PLAZA 5.0)
Identifier: 20.7.2
Parent bin: Cytoskeleton organisation > endoplasmic reticulum-cytoskeleton-plasma membrane interface

Genes assigned to this bin (1):
- LOC7491326 (protein NETWORKED 3C)
